UDP-N-acetyl-alpha-D-glucosamine biosynthesis in Zymoseptoria brevis

Class: Nucleotide-sugar biosynthesis. Proteins placed by automatic annotation (unreviewed entries).

Sub-pathway: N-acetyl-alpha-D-glucosamine 1-phosphate from alpha-D-glucosamine 6-phosphate (route I)
Step 1 of 2: glucosamine-phosphate N-acetyltransferase (EC 2.3.1.4). Genes: TI39_contig306g00021 (A0A0F4GXT0)
  D-glucosamine 6-phosphate + acetyl-CoA = N-acetyl-D-glucosamine 6-phosphate + CoA + H(+) [RHEA:10292]
Step 2 of 2: phosphoacetylglucosamine mutase (EC 5.4.2.3). Genes: TI39_contig362g00009 (A0A0F4GQ41)
  N-acetyl-alpha-D-glucosamine 1-phosphate = N-acetyl-D-glucosamine 6-phosphate [RHEA:23804]

Sub-pathway: alpha-D-glucosamine 6-phosphate from D-fructose 6-phosphate
Step 1 of 1: glutamine--fructose-6-phosphate transaminase (isomerizing) (EC 2.6.1.16). Genes: TI39_contig262g00027 (A0A0F4GXE7)
  D-fructose 6-phosphate + L-glutamine = D-glucosamine 6-phosphate + L-glutamate [RHEA:13237]

Not placed at a step:
Other members. Genes: TI39_contig415g00003 (A0A0F4GLS4)
